Solanum_lycopersicum_SEED_model (samseaver/Plant_Metabolomics_Chapter): Phenylalanine metabolism
Organism: Solanum lycopersicum
3 reactions and 14 genes.
The model file names no subsystems; reactions are grouped by the subsystem or pathway that their identifiers have in BiGG, VMH, KEGG or MetaCyc, so a group may be only a fragment of its pathway.

1. L phenylalanine ammonia lyase trans cinnamate forming (rxn00495_c0), EC 4.3.1.24, 4.3.1.25, 4.3.1.5
   L-Phenylalanine → NH3 + (E)-Cinnamate  (cytosol_0)
   Genes: Solyc10g086180.1.1 or Solyc09g007900.2.1 or Solyc09g007910.2.1 or Solyc09g007890.1.1 or Solyc05g056170.2.1 or Solyc09g007920.2.1 or Solyc00g282510.1.1

2. trans-Cinnamate,NADPH:oxygen oxidoreductase (2-hydroxylating) (rxn01612_c0), EC 1.14.13.14
   NADPH + O2 + H+ + (E)-Cinnamate → H2O + NADP + trans-2-Hydroxycinnamate  (cytosol_0)
   Genes: unknown gene

3. S-Adenosyl-L-methionine:caffeoyl-CoA 3-O-methyltransferase (rxn01426_c0), EC 2.1.1.104
   S-Adenosyl-L-methionine + Caffeoyl-CoA ⇌ S-Adenosyl-homocysteine + H+ + Feruloyl-CoA  (cytosol_0)
   Genes: Solyc03g032220.2.1 or Solyc02g093230.2.1 or Solyc02g093250.2.1 or Solyc02g093270.2.1 or Solyc09g082660.2.1 or Solyc01g107910.2.1 or Solyc10g050160.1.1

Genes: Solyc10g086180.1.1, Solyc09g007900.2.1, Solyc09g007910.2.1, Solyc09g007890.1.1, Solyc05g056170.2.1, Solyc09g007920.2.1, Solyc00g282510.1.1, Solyc03g032220.2.1, Solyc02g093230.2.1, Solyc02g093250.2.1, Solyc02g093270.2.1, Solyc09g082660.2.1, Solyc01g107910.2.1, Solyc10g050160.1.1